Pathway: Lysine degradation - Kwoniella pini
KEGG pathway kpin00310
Organism: Kwoniella pini (Eukaryotes > Fungi > Basidiomycetes > Tremellomycetes)
The steps and any description are KEGG's general ones. This genome's genes are matched to them by orthology.
Class: Metabolism > Amino acid metabolism

Lysine degradation, lysine => saccharopine => acetoacetyl-CoA (module M00032, partly present):
1) L-Lysine => N6-(L-1,3-Dicarboxypropyl)-L-lysine. N6-(L-1,3-Dicarboxypropyl)-L-lysine + NADP+ + H2O <=> L-Lysine + 2-Oxoglutarate + NADPH + H+ (R00716, EC 1.5.1.8). Catalysed by alpha-aminoadipic semialdehyde synthase: I206_104213 (30172581).
2) N6-(L-1,3-Dicarboxypropyl)-L-lysine <=> L-2-Aminoadipate 6-semialdehyde. N6-(L-1,3-Dicarboxypropyl)-L-lysine + NAD+ + H2O <=> L-Glutamate + L-2-Aminoadipate 6-semialdehyde + NADH + H+ (R02313, EC 1.5.1.9). Catalysed by alpha-aminoadipic semialdehyde synthase: I206_104213.
3) L-2-Aminoadipate 6-semialdehyde => L-2-Aminoadipate. L-2-Aminoadipate 6-semialdehyde + NAD+ + H2O <=> L-2-Aminoadipate + NADH + H+ (R03102, EC 1.2.1.31). Catalysed by aldehyde dehydrogenase family 7 member A1: I206_106391 (30175564). Alternatively: L-2-Aminoadipate 6-semialdehyde + NADP+ + H2O <=> L-2-Aminoadipate + NADPH + H+ (R03103, EC 1.2.1.31). Catalysed by aldehyde dehydrogenase family 7 member A1: I206_106391.
4) L-2-Aminoadipate <=> 2-Oxoadipate. Reaction R01939. No gene is listed for this step.
5) 2-Oxoadipate + Enzyme N6-(lipoyl)lysine => [Dihydrolipoyllysine-residue succinyltransferase] S-glutaryldihydrolipoyllysine. 2-Oxoadipate + Enzyme N6-(lipoyl)lysine <=> [Dihydrolipoyllysine-residue succinyltransferase] S-glutaryldihydrolipoyllysine + CO2 (R01940, EC 1.2.4.-). Catalysed by 2-oxoadipate dehydrogenase E1 component: I206_102741 (30171465). Alternatively: 2-Oxoadipate + Thiamin diphosphate <=> 4-Carboxy-1-hydroxybutyryl-ThPP + CO2 (R13166, EC 1.2.4.-). Catalysed by 2-oxoadipate dehydrogenase E1 component: I206_102741. Then: 4-Carboxy-1-hydroxybutyryl-ThPP + Enzyme N6-(lipoyl)lysine <=> [Dihydrolipoyllysine-residue succinyltransferase] S-glutaryldihydrolipoyllysine + Thiamin diphosphate (R13167, EC 1.2.4.-). Catalysed by 2-oxoadipate dehydrogenase E1 component: I206_102741.
6) [Dihydrolipoyllysine-residue succinyltransferase] S-glutaryldihydrolipoyllysine => Glutaryl-CoA. Glutaryl-CoA + Enzyme N6-(dihydrolipoyl)lysine <=> CoA + [Dihydrolipoyllysine-residue succinyltransferase] S-glutaryldihydrolipoyllysine (R02571, EC 2.3.1.61). Catalysed by 2-oxoglutarate dehydrogenase E2 component (dihydrolipoamide succinyltransferase): I206_103592 (30169774).
  Alternative to steps 5-6: 2-Oxoadipate => Glutaryl-CoA. 2-Oxoadipate + CoA + NAD+ <=> Glutaryl-CoA + CO2 + NADH + H+ (R01933, EC 1.2.1.-). Catalysed by dihydrolipoyl dehydrogenase: I206_101606 (30174793); 2-oxoglutarate dehydrogenase E2 component (dihydrolipoamide succinyltransferase): I206_103592; 2-oxoadipate dehydrogenase E1 component: I206_102741.
7) New starting compound: Enzyme N6-(dihydrolipoyl)lysine => Enzyme N6-(lipoyl)lysine. Enzyme N6-(dihydrolipoyl)lysine + NAD+ <=> Enzyme N6-(lipoyl)lysine + NADH + H+ (R07618, EC 1.8.1.4). Catalysed by dihydrolipoyl dehydrogenase: I206_101606.
8) From the product of step 6: Glutaryl-CoA => Crotonoyl-CoA. Glutaryl-CoA + Electron-transferring flavoprotein <=> Crotonoyl-CoA + Reduced electron-transferring flavoprotein + CO2 (R02488, EC 1.3.8.6). Catalysed by glutaryl-CoA dehydrogenase: I206_107694 (30174397).
9) Crotonoyl-CoA => (S)-3-Hydroxybutanoyl-CoA. (S)-3-Hydroxybutanoyl-CoA <=> Crotonoyl-CoA + H2O (R03026, EC 4.2.1.17). Catalysed by enoyl-CoA hydratase: I206_103821 (30176142).
10) (S)-3-Hydroxybutanoyl-CoA <=> Acetoacetyl-CoA. (S)-3-Hydroxybutanoyl-CoA + NAD+ <=> Acetoacetyl-CoA + NADH + H+ (R01975, EC 1.1.1.35). Catalysed by 3-hydroxyacyl-CoA dehydrogenase: I206_106014 (30173206).

Further reactions:
  5-Oxopentanoate <=> Glutarate. 5-Oxopentanoate + NAD+ + H2O <=> Glutarate + NADH + H+ (R02401, EC 1.2.1.20). Catalysed by succinate-semialdehyde dehydrogenase / glutarate-semialdehyde dehydrogenase: I206_101710 (30174692), I206_101590 (30174809).
  Acetoacetyl-CoA => Acetyl-CoA. 2 Acetyl-CoA <=> CoA + Acetoacetyl-CoA (R00238, EC 2.3.1.9). Catalysed by acetyl-CoA C-acetyltransferase: I206_102388 (30171104).
  L-Lysine => N6-(L-1,3-Dicarboxypropyl)-L-lysine. N6-(L-1,3-Dicarboxypropyl)-L-lysine + NAD+ + H2O <=> L-Lysine + 2-Oxoglutarate + NADH + H+ (R00715, EC 1.5.1.7). Catalysed by saccharopine dehydrogenase (NAD+, L-lysine forming): I206_104587 (30170490).
  N6-(L-1,3-Dicarboxypropyl)-L-lysine <=> L-2-Aminoadipate 6-semialdehyde. N6-(L-1,3-Dicarboxypropyl)-L-lysine + NADP+ + H2O <=> L-Glutamate + L-2-Aminoadipate 6-semialdehyde + NADPH + H+ (R02315, EC 1.5.1.10). Catalysed by spermidine synthase / saccharopine dehydrogenase (NADP+, L-glutamate-forming): I206_105289 (30172171).
  L-Pipecolate => (S)-2,3,4,5-Tetrahydropyridine-2-carboxylate. L-Pipecolate + Oxygen <=> (S)-2,3,4,5-Tetrahydropyridine-2-carboxylate + Hydrogen peroxide (R02204, EC 1.5.3.7). Catalysed by sarcosine oxidase / L-pipecolate oxidase: I206_100887 (30168808), I206_104502 (30170402), I206_104534 (30170435), I206_102980 (30171702), I206_103960 (30172836).
  Protein lysine => Protein N6-methyl-L-lysine. Protein lysine + S-Adenosyl-L-methionine <=> Protein N6-methyl-L-lysine + S-Adenosyl-L-homocysteine (R03875, EC 2.1.1.354, 2.1.1.357, 2.1.1.359, 2.1.1.360). Catalysed by [histone H3]-lysine4 N-trimethyltransferase SETD1: I206_104804 (30170712); [histone H3]-lysine79 N-trimethyltransferase: I206_100607 (30169087); [histone H3]-lysine36 N-dimethyltransferase SETMAR: I206_102444 (30171162); [histone H3]-lysine36 N-trimethyltransferase: I206_106190 (30173384).
  Protein N6-methyl-L-lysine => Protein N6,N6-dimethyl-L-lysine. S-Adenosyl-L-methionine + Protein N6-methyl-L-lysine <=> S-Adenosyl-L-homocysteine + Protein N6,N6-dimethyl-L-lysine (R04866, EC 2.1.1.354, 2.1.1.357, 2.1.1.359, 2.1.1.360, 2.1.1.362). Catalysed by [histone H3]-lysine4 N-trimethyltransferase SETD1: I206_104804; [histone H3]-lysine79 N-trimethyltransferase: I206_100607; [histone H4]-N-methyl-L-lysine20 N-methyltransferase: I206_100277 (30169417); [histone H3]-lysine36 N-dimethyltransferase SETMAR: I206_102444; [histone H3]-lysine36 N-trimethyltransferase: I206_106190.
  Protein N6,N6-dimethyl-L-lysine => Protein N6,N6,N6-trimethyl-L-lysine. S-Adenosyl-L-methionine + Protein N6,N6-dimethyl-L-lysine <=> S-Adenosyl-L-homocysteine + Protein N6,N6,N6-trimethyl-L-lysine (R04867, EC 2.1.1.354, 2.1.1.359, 2.1.1.360). Catalysed by [histone H3]-lysine4 N-trimethyltransferase SETD1: I206_104804; [histone H3]-lysine79 N-trimethyltransferase: I206_100607; [histone H3]-lysine36 N-trimethyltransferase: I206_106190.
  N6,N6,N6-Trimethyl-L-lysine => (3S)-3-Hydroxy-N6,N6,N6-trimethyl-L-lysine. N6,N6,N6-Trimethyl-L-lysine + 2-Oxoglutarate + Oxygen <=> (3S)-3-Hydroxy-N6,N6,N6-trimethyl-L-lysine + Succinate + CO2 (R03451, EC 1.14.11.8). Catalysed by trimethyllysine dioxygenase: I206_107213 (30173612).
  4-Trimethylammoniobutanal => 4-Trimethylammoniobutanoate. 4-Trimethylammoniobutanal + NAD+ + H2O <=> 4-Trimethylammoniobutanoate + NADH + H+ (R03283, EC 1.2.1.3). Catalysed by aldehyde dehydrogenase (NAD+): I206_104517 (30170417), I206_107240 (30173584), I206_106741 (30175740); aldehyde dehydrogenase family 7 member A1: I206_106391.
  4-Trimethylammoniobutanoate => Carnitine. 4-Trimethylammoniobutanoate + 2-Oxoglutarate + Oxygen <=> Carnitine + Succinate + CO2 (R02397, EC 1.14.11.1). Catalysed by gamma-butyrobetaine dioxygenase: I206_101086 (30168610).
